Organism: Ignisphaera aggregans DSM 17230, genome GCA_000145985.1 (Crenarchaeota); 21 of 26 orthologous groups of one pathway present.

- AlaS, Alanyl-tRNA synthetase (COG0013; EC 6.1.1.7): Igag_1163 (ADM27969.1, 914 aa)
  tRNA(Ala) + L-alanine + ATP = L-alanyl-tRNA(Ala) + AMP + diphosphate
- AsnS, Aspartyl/asparaginyl-tRNA synthetase (COG0017; EC 6.1.1.22): Igag_0068 (ADM26921.1, 435 aa)
  tRNA(Asn) + L-asparagine + ATP = L-asparaginyl-tRNA(Asn) + AMP + diphosphate + H(+)
- ArgS, Arginyl-tRNA synthetase (COG0018; EC 6.1.1.19): Igag_1370 (ADM28173.1, 640 aa)
  tRNA(Arg) + L-arginine + ATP = L-arginyl-tRNA(Arg) + AMP + diphosphate
- CysS, Cysteinyl-tRNA synthetase (COG0215; EC 6.1.1.16): Igag_1205 (ADM28011.1, 476 aa)
  tRNA(Cys) + L-cysteine + ATP = L-cysteinyl-tRNA(Cys) + AMP + diphosphate
- GatA, Asp-tRNAAsn/Glu-tRNAGln amidotransferase A subunit or related amidase (COG0154; EC 6.3.5.7): Igag_1055 (ADM27869.1, 489 aa)
  L-glutamyl-tRNA(Gln) + L-glutamine + ATP + H2O = L-glutaminyl-tRNA(Gln) + L-glutamate + ADP + phosphate + H(+)
- GatB, Asp-tRNAAsn/Glu-tRNAGln amidotransferase B subunit (COG0064): Igag_1054 (ADM27868.1, 477 aa)
- GatC, Asp-tRNAAsn/Glu-tRNAGln amidotransferase C subunit (COG0721): Igag_1056 (ADM27870.1, 91 aa)
- GRS1, Glycyl-tRNA synthetase (COG0423; EC 6.1.1.14): Igag_1380 (ADM28183.1, 585 aa)
  tRNA(Gly) + glycine + ATP = glycyl-tRNA(Gly) + AMP + diphosphate
- HisS, Histidyl-tRNA synthetase (COG0124; EC 6.1.1.21): Igag_0061 (ADM26914.1, 429 aa)
  tRNA(His) + L-histidine + ATP = L-histidyl-tRNA(His) + AMP + diphosphate + H(+)
- IleS, Isoleucyl-tRNA synthetase (COG0060; EC 6.1.1.5): Igag_1896 (ADM28689.1, 997 aa)
  tRNA(Ile) + L-isoleucine + ATP = L-isoleucyl-tRNA(Ile) + AMP + diphosphate
- LeuS, Leucyl-tRNA synthetase (COG0495; EC 6.1.1.4): Igag_1212 (ADM28018.1, 979 aa)
  tRNA(Leu) + L-leucine + ATP = L-leucyl-tRNA(Leu) + AMP + diphosphate
- LysU, Lysyl-tRNA synthetase (class II) (COG1190; EC 6.1.1.6): Igag_0234 (ADM27083.1, 516 aa)
  tRNA(Lys) + L-lysine + ATP = L-lysyl-tRNA(Lys) + AMP + diphosphate
- MetG, Methionyl-tRNA synthetase (COG0143; EC 6.1.1.10): Igag_1247 (ADM28053.1, 501 aa)
  tRNA(Met) + L-methionine + ATP = L-methionyl-tRNA(Met) + AMP + diphosphate
- PheS, Phenylalanyl-tRNA synthetase alpha subunit (COG0016; EC 6.1.1.20): Igag_0539 (ADM27375.1, 485 aa)
  tRNA(Phe) + L-phenylalanine + ATP = L-phenylalanyl-tRNA(Phe) + AMP + diphosphate + H(+)
- PheT, Phenylalanyl-tRNA synthetase beta subunit (COG0072; EC 6.1.1.20): Igag_0538 (ADM27374.1, 553 aa)
  tRNA(Phe) + L-phenylalanine + ATP = L-phenylalanyl-tRNA(Phe) + AMP + diphosphate + H(+)
- ProS, Prolyl-tRNA synthetase (COG0442; EC 6.1.1.15): Igag_1944 (ADM28737.1, 493 aa)
  tRNA(Pro) + L-proline + ATP = L-prolyl-tRNA(Pro) + AMP + diphosphate
- SerS, Seryl-tRNA synthetase (COG0172; EC 6.1.1.11): Igag_1920 (ADM28713.1, 532 aa)
  (1) tRNA(Ser) + L-serine + ATP = L-seryl-tRNA(Ser) + AMP + diphosphate + H(+). (2) tRNA(Sec) + L-serine + ATP = L-seryl-tRNA(Sec) + AMP + diphosphate + H(+)
- TrpS, Tryptophanyl-tRNA synthetase (COG0180; EC 6.1.1.2): Igag_0299 (ADM27147.1, 385 aa)
  tRNA(Trp) + L-tryptophan + ATP = L-tryptophyl-tRNA(Trp) + AMP + diphosphate + H(+)
- TyrS, Tyrosyl-tRNA synthetase (COG0162; EC 6.1.1.1): Igag_0537 (ADM27373.1, 361 aa)
  tRNA(Tyr) + L-tyrosine + ATP = L-tyrosyl-tRNA(Tyr) + AMP + diphosphate + H(+)
- ThrS, Threonyl-tRNA synthetase (COG0441; EC 6.1.1.3): Igag_1463 (ADM28265.1, 617 aa)
  tRNA(Thr) + L-threonine + ATP = L-threonyl-tRNA(Thr) + AMP + diphosphate + H(+)
- ValS, Valyl-tRNA synthetase (COG0525; EC 6.1.1.9): Igag_1835 (ADM28632.1, 814 aa)
  tRNA(Val) + L-valine + ATP = L-valyl-tRNA(Val) + AMP + diphosphate
Not found in this genome: AspS (COG0173), GlyS (COG0751), GlyQ (COG0752), LysS (COG1384), SepRS (COG2024)

Pathway or system: Aminoacyl-tRNA synthetases.
